Complex: Predicted complex SLC35F1-VIPR2
Organism: Homo sapiens
Complex Portal accession: CPX-15298

Components:
VIPR2 (Vasoactive intestinal polypeptide receptor 2, UniProt P41587)
SLC35F1 (Solute carrier family 35 member F1, UniProt Q5T1Q4)

hu.MAP: huMAP3_08701.1
Evidence: machine learning method evidence used in automatic assertion (ECO:0008004)